A KEGG organism pathway
Organism: Helicobacter felis (Prokaryotes > Bacteria > Campylobacterota > Helicobacter)
Projected from a reference pathway through KEGG orthologs, so not all of it need apply to this organism.

## Reaction sequence 1
(1) L-Proline => (S)-1-Pyrroline-5-carboxylate. L-Proline + Quinone <=> (S)-1-Pyrroline-5-carboxylate + Hydroquinone (R01253, EC 1.5.5.2). Catalysed by RHH-type transcriptional regulator, proline utilization regulon repressor / proline dehydrogenase / delta 1-pyrroline-5-carboxylate dehydrogenase: putA (HFELIS_12510).
(2) (S)-1-Pyrroline-5-carboxylate <=> L-Glutamate 5-semialdehyde. L-Glutamate 5-semialdehyde <=> (S)-1-Pyrroline-5-carboxylate + H2O (R03314). Non-enzymatic.
(3) L-Glutamate 5-semialdehyde => L-Glutamate. L-Glutamate 5-semialdehyde + NADP+ + H2O <=> L-Glutamate + NADPH + H+ (R13148, EC 1.2.1.88). Catalysed by RHH-type transcriptional regulator, proline utilization regulon repressor / proline dehydrogenase / delta 1-pyrroline-5-carboxylate dehydrogenase: putA.

## Reaction sequence 2 (genes listed for only part of it)
(1) L-Arginine => Agmatine. L-Arginine <=> Agmatine + CO2 (R00566, EC 4.1.1.19). Catalysed by arginine decarboxylase: speA (HFELIS_09910).
(2) Agmatine => Putrescine. Reaction R01157. No gene is listed for this step.
(3) New starting compound: S-Adenosyl-L-methionine => S-Adenosylmethioninamine. Reaction R00178. No gene is listed for this step.
(4) S-Adenosylmethioninamine + Putrescine => Spermidine. S-Adenosylmethioninamine + Putrescine <=> 5'-Methylthioadenosine + Spermidine (R01920, EC 2.5.1.16). Catalysed by spermidine synthase: HFELIS_06870.

## Further reactions
(S)-1-Pyrroline-5-carboxylate <=> L-Proline. L-Proline + NADP+ <=> (S)-1-Pyrroline-5-carboxylate + NADPH + H+ (R01251, EC 1.5.1.2). Catalysed by pyrroline-5-carboxylate reductase: HFELIS_11140.
(S)-1-Pyrroline-5-carboxylate <=> L-Proline. L-Proline + NAD+ <=> (S)-1-Pyrroline-5-carboxylate + NADH + H+ (R01248, EC 1.5.1.2). Catalysed by pyrroline-5-carboxylate reductase: HFELIS_11140.
L-Arginine => L-Ornithine. L-Arginine + H2O <=> L-Ornithine + Urea (R00551, EC 3.5.3.1). Catalysed by arginase: HFELIS_11500.
Agmatine => N-Carbamoylputrescine. Agmatine + H2O <=> N-Carbamoylputrescine + Ammonia (R01416, EC 3.5.3.12). Catalysed by agmatine deiminase: HFELIS_10530.
N-Carbamoylputrescine => Putrescine. N-Carbamoylputrescine + H2O <=> Putrescine + CO2 + Ammonia (R01152, EC 3.5.1.53). Catalysed by N-carbamoylputrescine amidase: HFELIS_08300.
Carboxyspermidine => Spermidine. Carboxyspermidine <=> Spermidine + CO2 (R09081, EC 4.1.1.96). Catalysed by carboxynorspermidine decarboxylase: nspC (HFELIS_02370).
N1-[(S)-3-amino-3-carboxypropyl]agmatine => N1-(3-Aminopropyl)agmatine. N1-[(S)-3-amino-3-carboxypropyl]agmatine <=> N1-(3-Aminopropyl)agmatine + CO2 (R13284, EC 4.1.1.127). Catalysed by carboxyaminopropylagmatine decarboxylase: nspC.
N-Methylhydantoin <=> N-Carbamoylsarcosine. ATP + N-Methylhydantoin + 2 H2O <=> ADP + Orthophosphate + N-Carbamoylsarcosine (R03187, EC 3.5.2.14). Catalysed by N-methylhydantoinase A: HFELIS_05920.
L-Glutamate 5-semialdehyde => L-Glutamate. L-Glutamate 5-semialdehyde + NAD+ + H2O <=> L-Glutamate + NADH + H+ (R00245, EC 1.2.1.88). Catalysed by RHH-type transcriptional regulator, proline utilization regulon repressor / proline dehydrogenase / delta 1-pyrroline-5-carboxylate dehydrogenase: putA.
(S)-1-Pyrroline-5-carboxylate => L-Glutamate. (S)-1-Pyrroline-5-carboxylate + NAD+ + 2 H2O <=> L-Glutamate + NADH + H+ (R00707, EC 1.2.1.88). Catalysed by RHH-type transcriptional regulator, proline utilization regulon repressor / proline dehydrogenase / delta 1-pyrroline-5-carboxylate dehydrogenase: putA.
L-1-Pyrroline-3-hydroxy-5-carboxylate => Hydroxyproline. Hydroxyproline + NAD+ <=> L-1-Pyrroline-3-hydroxy-5-carboxylate + NADH + H+ (R03291, EC 1.5.1.2). Catalysed by pyrroline-5-carboxylate reductase: HFELIS_11140.
L-1-Pyrroline-3-hydroxy-5-carboxylate => Hydroxyproline. Hydroxyproline + NADP+ <=> L-1-Pyrroline-3-hydroxy-5-carboxylate + NADPH + H+ (R03293, EC 1.5.1.2). Catalysed by pyrroline-5-carboxylate reductase: HFELIS_11140.
L-4-Hydroxyglutamate semialdehyde => L-erythro-4-Hydroxyglutamate. L-erythro-4-Hydroxyglutamate + NADH + H+ <=> L-4-Hydroxyglutamate semialdehyde + NAD+ + H2O (R05051, EC 1.2.1.88). Catalysed by RHH-type transcriptional regulator, proline utilization regulon repressor / proline dehydrogenase / delta 1-pyrroline-5-carboxylate dehydrogenase: putA.
L-erythro-4-Hydroxyglutamate => (4R)-4-Hydroxy-2-oxoglutarate. L-erythro-4-Hydroxyglutamate + 2-Oxoglutarate <=> (4R)-4-Hydroxy-2-oxoglutarate + L-Glutamate (R05052, EC 2.6.1.1). Catalysed by aspartate aminotransferase: aspB (HFELIS_01330).
L-1-Pyrroline-3-hydroxy-5-carboxylate => L-erythro-4-Hydroxyglutamate. L-1-Pyrroline-3-hydroxy-5-carboxylate + NAD+ + 2 H2O <=> L-erythro-4-Hydroxyglutamate + NADH + H+ (R04444, EC 1.2.1.88). Catalysed by RHH-type transcriptional regulator, proline utilization regulon repressor / proline dehydrogenase / delta 1-pyrroline-5-carboxylate dehydrogenase: putA.
L-1-Pyrroline-3-hydroxy-5-carboxylate => L-erythro-4-Hydroxyglutamate. L-1-Pyrroline-3-hydroxy-5-carboxylate + NADP+ + 2 H2O <=> L-erythro-4-Hydroxyglutamate + NADPH + H+ (R04445, EC 1.2.1.88). Catalysed by RHH-type transcriptional regulator, proline utilization regulon repressor / proline dehydrogenase / delta 1-pyrroline-5-carboxylate dehydrogenase: putA.
Carboxynorspermidine => Norspermidine. Carboxynorspermidine <=> Norspermidine + CO2 (R09082, EC 4.1.1.96). Catalysed by carboxynorspermidine decarboxylase: nspC.

This pathway is Arginine and proline metabolism - Helicobacter felis.
KEGG pathway hfe00330
Class: Metabolism > Amino acid metabolism

## Modules complete in this genome
Proline degradation, proline => glutamate (M00970)
